Alanine, aspartate and glutamate metabolism - Momordica charantia (bitter melon)
KEGG pathway mcha00250
Organism: Momordica charantia (bitter melon) (Eukaryotes > Plants > Eudicots > Cucumber family)
The steps and any description are KEGG's general ones. This genome's genes are matched to them by orthology.
Class: Metabolism > Amino acid metabolism

[GABA (gamma-Aminobutyrate) shunt (module M00027, complete in this genome)]
1) L-Glutamate => 4-Aminobutanoate. L-Glutamate <=> 4-Aminobutanoate + CO2 (R00261, EC 4.1.1.15). Catalysed by glutamate decarboxylase: 111008690, GAD (111011866), 111015551, 111015677.
2) 4-Aminobutanoate <=> Succinate semialdehyde. 4-Aminobutanoate + Pyruvate <=> Succinate semialdehyde + L-Alanine (R10178, EC 2.6.1.96). Catalysed by 4-aminobutyrate---pyruvate transaminase: 111008130, 111008301.
3) Succinate semialdehyde => Succinate. Succinate semialdehyde + NAD+ + H2O <=> Succinate + NADH + H+ (R00713, EC 1.2.1.24). Catalysed by succinate-semialdehyde dehydrogenase, mitochondrial: ALDH5F1 (111018025).

[Further reactions]
* L-Glutamate <=> Ammonia + 2-Oxoglutarate. L-Glutamate + NAD+ + H2O <=> 2-Oxoglutarate + Ammonia + NADH + H+ (R00243, EC 1.4.1.3). Catalysed by glutamate dehydrogenase (NAD(P)+): 111011383, 111023157, 111026031.
* L-Glutamine + 2-Oxoglutarate => L-Glutamate. 2 L-Glutamate + NAD+ <=> L-Glutamine + 2-Oxoglutarate + NADH + H+ (R00093, EC 1.4.1.14). Catalysed by glutamate synthase (NADH): GLT1 (111011404).
* L-Glutamate <=> Ammonia + 2-Oxoglutarate. L-Glutamate + NADP+ + H2O <=> 2-Oxoglutarate + Ammonia + NADPH + H+ (R00248, EC 1.4.1.3, 1.4.1.4). Catalysed by glutamate dehydrogenase (NAD(P)+): 111011383, 111023157, 111026031; glutamate dehydrogenase (NADP+): 111016868.
* L-Glutamate => L-Glutamine. ATP + L-Glutamate + Ammonia <=> ADP + Orthophosphate + L-Glutamine (R00253, EC 6.3.1.2). Catalysed by glutamine synthetase: GS2 (111009350), 111011998, 111013279, 111020163.
* L-Glutamine => Ammonia + L-Glutamate. L-Glutamine + H2O <=> L-Glutamate + Ammonia (R00256, EC 6.3.5.5). Catalysed by carbamoyl-phosphate synthase large subunit: CARB (111010317); carbamoyl-phosphate synthase small subunit: CARA (111025547).
* L-Glutamine => Carbamoyl phosphate. 2 ATP + L-Glutamine + HCO3- + H2O <=> 2 ADP + Orthophosphate + L-Glutamate + Carbamoyl phosphate (R00575, EC 6.3.5.5). Catalysed by carbamoyl-phosphate synthase large subunit: CARB; carbamoyl-phosphate synthase small subunit: CARA.
* 2-Oxoglutaramate => 2-Oxoglutarate. 2-Oxoglutaramate + H2O <=> 2-Oxoglutarate + Ammonia (R00269, EC 3.5.1.3). Catalysed by omega-amidase: 111006541.
* L-Glutamine => D-Glucosamine 6-phosphate. L-Glutamine + D-Fructose 6-phosphate <=> L-Glutamate + D-Glucosamine 6-phosphate (R00768, EC 2.6.1.16). Catalysed by glutamine---fructose-6-phosphate transaminase (isomerizing): GFAT (111014181).
* L-Glutamine => 5-Phosphoribosylamine. 5-Phosphoribosylamine + Diphosphate + L-Glutamate <=> L-Glutamine + 5-Phospho-alpha-D-ribose 1-diphosphate + H2O (R01072, EC 2.4.2.14). Catalysed by amidophosphoribosyltransferase: ASE2 (111015521).
* (S)-1-Pyrroline-5-carboxylate <=> L-Glutamate. (S)-1-Pyrroline-5-carboxylate + NAD+ + 2 H2O <=> L-Glutamate + NADH + H+ (R00707, EC 1.2.1.88). Catalysed by 1-pyrroline-5-carboxylate dehydrogenase: ALDH12A1 (111008824).
* (S)-1-Pyrroline-5-carboxylate <=> L-Glutamate. (S)-1-Pyrroline-5-carboxylate + NADP+ + 2 H2O <=> L-Glutamate + NADPH + H+ (R00708, EC 1.2.1.88). Catalysed by 1-pyrroline-5-carboxylate dehydrogenase: ALDH12A1.
* L-Alanine <=> Pyruvate. L-Alanine + 2-Oxoglutarate <=> Pyruvate + L-Glutamate (R00258, EC 2.6.1.2). Catalysed by alanine transaminase: ALAAT2 (111019764), 111020322; glutamate--glyoxylate aminotransferase: 111004830, AOAT2 (111019711).
* L-Alanine => Pyruvate. L-Alanine + Glyoxylate <=> Pyruvate + Glycine (R00369, EC 2.6.1.44). Catalysed by alanine-glyoxylate transaminase / (R)-3-amino-2-methylpropionate-pyruvate transaminase: AGT2 (111008389), 111013828, 111024026; alanine-glyoxylate transaminase / serine-glyoxylate transaminase / serine-pyruvate transaminase: 111020673, 111021648; glutamate--glyoxylate aminotransferase: 111004830, AOAT2.
* 2-Oxosuccinamate => Oxaloacetate. 2-Oxosuccinamate + H2O <=> Oxaloacetate + Ammonia (R00348, EC 3.5.1.3). Catalysed by omega-amidase: 111006541.
* L-Aspartate <=> Oxaloacetate. L-Aspartate + 2-Oxoglutarate <=> Oxaloacetate + L-Glutamate (R00355, EC 2.6.1.1). Catalysed by aspartate aminotransferase, chloroplastic: ASP5 (111004798); aspartate aminotransferase, cytoplasmic: ASP3 (111005162); aspartate aminotransferase, mitochondrial: 111013883, ASP1 (111016746).
* L-Aspartate => Oxaloacetate. L-Aspartate + H2O + Oxygen <=> Oxaloacetate + Ammonia + Hydrogen peroxide (R00357, EC 1.4.3.16). Catalysed by L-aspartate oxidase: AO (111006384).
* L-Asparagine => L-Aspartate. L-Asparagine + H2O <=> L-Aspartate + Ammonia (R00485, EC 3.5.1.1). Catalysed by L-asparaginase / beta-aspartyl-peptidase: ASPGB1 (111011731), ASPGA1 (111023560).
* L-Aspartate <=> L-Asparagine. ATP + L-Aspartate + L-Glutamine + H2O <=> AMP + Diphosphate + L-Asparagine + L-Glutamate (R00578, EC 6.3.5.4). Catalysed by asparagine synthase (glutamine-hydrolysing): ASN2 (111005610), 111017090.
* L-Aspartate => N6-(1,2-Dicarboxyethyl)-AMP. GTP + IMP + L-Aspartate <=> GDP + Orthophosphate + N6-(1,2-Dicarboxyethyl)-AMP (R01135, EC 6.3.4.4). Catalysed by adenylosuccinate synthase: 111019542, 111019553.
* N6-(1,2-Dicarboxyethyl)-AMP => Fumarate. N6-(1,2-Dicarboxyethyl)-AMP <=> Fumarate + AMP (R01083, EC 4.3.2.2). Catalysed by adenylosuccinate lyase: 111023738.
* L-Aspartate => N-Carbamoyl-L-aspartate. Carbamoyl phosphate + L-Aspartate <=> Orthophosphate + N-Carbamoyl-L-aspartate (R01397, EC 2.1.3.2). Catalysed by aspartate carbamoyltransferase catalytic subunit: PYRB (111025337).
* L-Aspartate => N-(L-Arginino)succinate. ATP + L-Citrulline + L-Aspartate <=> AMP + Diphosphate + N-(L-Arginino)succinate (R01954, EC 6.3.4.5). Catalysed by argininosuccinate synthase: 111007247, 111008910.
* N-(L-Arginino)succinate => Fumarate. N-(L-Arginino)succinate <=> Fumarate + L-Arginine (R01086, EC 4.3.2.1). Catalysed by argininosuccinate lyase: 111004891, 111012263.

[Compounds on the reference map, across all species]
Ammonia; Pyruvate; L-Glutamate; 2-Oxoglutarate; Oxaloacetate; L-Alanine; Succinate; L-Aspartate; L-Glutamine; Fumarate; L-Asparagine; Citrate; Carbamoyl phosphate; Succinate semialdehyde; 4-Aminobutanoate; D-Glucosamine 6-phosphate; D-Aspartate; N-Carbamoyl-L-aspartate; 2-Oxoglutaramate; N-Acetyl-L-aspartate; 2-Oxosuccinamate; 5-Phosphoribosylamine; N-(L-Arginino)succinate; N6-(1,2-Dicarboxyethyl)-AMP; (S)-1-Pyrroline-5-carboxylate; N-Acetylaspartylglutamate; beta-Citryl-L-glutamate; N-Acetylaspartylglutamylglutamate

[Modules complete in this genome]
* GABA (gamma-Aminobutyrate) shunt (M00027)

[Related pathways]
* Glycolysis / Gluconeogenesis; Citrate cycle (TCA cycle); Arginine biosynthesis; Purine metabolism; Pyrimidine metabolism; Glycine, serine and threonine metabolism; Monobactam biosynthesis; Lysine biosynthesis; Arginine and proline metabolism; Histidine metabolism; beta-Alanine metabolism; Cyanoamino acid metabolism; D-Amino acid metabolism; Glutathione metabolism; Amino sugar and nucleotide sugar metabolism; Pyruvate metabolism; Glyoxylate and dicarboxylate metabolism; Butanoate metabolism; C5-Branched dibasic acid metabolism; Nicotinate and nicotinamide metabolism; Pantothenate and CoA biosynthesis; Porphyrin metabolism; Nitrogen metabolism
